Organism: Citrus clementina
Source: MapMan bin assignment (PLAZA 5.0)

Genes assigned to this bin (2):
- LOC18036892 (40S ribosomal protein S3-3)
- LOC18053772 (40S ribosomal protein S3-3)

MapMan bin: Protein biosynthesis > ribosome biogenesis > small ribosomal subunit (SSU) > SSU proteome > component RPS3
Identifier: 17.1.3.1.3
Parent bin: Protein biosynthesis > ribosome biogenesis > small ribosomal subunit (SSU) > SSU proteome
